L-threonine degradation via propanoate pathway in Blautia hansenii DSM 20583

Class: Amino-acid degradation. Proteins placed by automatic annotation (unreviewed entries).

Sub-pathway: propanoate from L-threonine
Step 1 of 4: threonine ammonia-lyase (EC 4.3.1.19). Genes: ilvA (BLAHAN_05715, C9L8J3)
  L-threonine = 2-oxobutanoate + NH4(+) [RHEA:22108]
